Steroid biosynthesis in Moniliophthora perniciosa (strain FA553 / isolate CP02)
Subsystem of Path2Models BMID000000141409, a genome-scale metabolic model of Moniliophthora perniciosa (strain FA553 / isolate CP02). It holds 15 reactions and 17 genes.
The model assigns no subsystems; reactions are grouped by the KEGG pathway of their KEGG reaction, so a group may be only a fragment of its pathway. Arrows are two-way because the pipeline did not curate directions.

1. ergosterol:NADP+ Delta24(24(1))-oxidoreductase (MNXR1022_i), EC 1.3.1.71
   H(+) + ergosta-5,7,22,24(28)-tetraen-3beta-ol + NADPH <=> NADP(+) + ergosterol  (intracellular)
   Genes: MPER_03162 or MPER_11639

2. R07506 (MNXR60426_i)
   H(+) + ergosta-5,7,22,24(28)-tetraen-3beta-ol + NADPH <=> NADP(+) + ergosta-5,7,24(28)-trien-3beta-ol  (intracellular)
   Genes: MPER_06200

3. sterol,NADPH:oxygen oxidoreductase (14-methyl cleaving) (MNXR33163_i), EC 1.14.13.70
   4 H2O + formate + 3 NADP(+) + 4α-methyl-5α-ergosta-8,14,24(28)-trien-3β-ol <=> 2 H(+) + obtusifoliol + 3 dioxygen + 3 NADPH  (intracellular)
   Genes: MPER_02932 or MPER_03805

4. R07509 (MNXR60427_i), EC 1.14.13.72
   4 H2O + 4α-carboxy-4β-methyl-5α-cholesta-8,24-dien-3β-ol + 3 NADP(+) <=> 2 H(+) + 3 dioxygen + 3 NADPH + 14-demethyllanosterol  (intracellular)
   Genes: MPER_16056

5. 4,4-dimethyl-5a-cholesta-8,24-dien-3b-ol:NADP+ D14-oxidoreductase (MNXR1000_i), EC 1.3.1.70
   H(+) + 4,4-dimethyl-5alpha-cholesta-8,14,24-trien-3beta-ol + NADPH <=> NADP(+) + 14-demethyllanosterol  (intracellular)
   Genes: MPER_08494

6. R07483 (MNXR34688_i), EC 1.3.1.70
   H(+) + NADPH + 4α-methyl-5α-ergosta-8,14,24(28)-trien-3β-ol <=> NADP(+) + 4α-methyl-5α-ergosta-8,24-dien-3β-ol  (intracellular)
   Genes: MPER_08494

7. R07494 (MNXR60423_i), EC 1.1.1.170
   CO(2) + 3-dehydro-4-methylzymosterol + NADPH <=> 4α-carboxy-4β-methyl-5α-cholesta-8,24-dien-3β-ol + NADP(+)  (intracellular)
   Genes: MPER_01026 or MPER_10147

8. Lanosterol,NADPH:oxygen oxidoreductase (14-methyl cleaving) (MNXR3255_i), EC 1.14.13.70
   2 H(+) + 3 dioxygen + lanosterol + 3 NADPH <=> 4,4-dimethyl-5alpha-cholesta-8,14,24-trien-3beta-ol + 4 H2O + formate + 3 NADP(+)  (intracellular)
   Genes: MPER_02932 or MPER_03805

9. presqualene-diphosphate diphosphate-lyase (reducing, squalene-forming) (MNXR8602_i), EC 1.3.1.-, 1.3.1.96, 2.5.1.21
   H(+) + presqualene diphosphate + NADPH <=> diphosphate(3-) + squalene + NADP(+)  (intracellular)
   Genes: MPER_08376 or MPER_11859

10. squalene,NADPH:oxygen oxidoreductase (2,3-epoxidizing) (MNXR4898_i), EC 1.14.13.132, 1.14.99.7
   H(+) + squalene + dioxygen + NADPH <=> (S)-2,3-epoxysqualene + H2O + NADP(+)  (intracellular)
   Genes: MPER_07144 or MPER_15678

11. (S)-2,3-Epoxysqualene mutase (cyclizing, lanosterol-forming) (MNXR3256_i), EC 5.4.99.7
   (S)-2,3-epoxysqualene <=> lanosterol  (intracellular)
   Genes: MPER_02146 or MPER_03149

12. farnesyl-diphosphate:farnesyl-diphosphate farnesyltransferase (MNXR59177_i), EC 2.5.1.-, 2.5.1.103, 2.5.1.21, 2.5.1.96
   2 Farnesyl diphosphate <=> diphosphate(3-) + presqualene diphosphate  (intracellular)
   Genes: MPER_08376 or MPER_11859

13. R07497 (MNXR55133_i)
   fecosterol <=> episterol  (intracellular)
   Genes: MPER_04697

14. R07481 (MNXR17333_i), EC 2.1.1.41
   H(+) + S-adenosyl-L-homocysteine + 24-methylenecycloartanol <=> cycloartenol + S-adenosyl-L-methionine  (intracellular)
   Genes: MPER_11323

15. S-Adenosyl-L-methionine:zymosterol C-methyltransferase (MNXR55901_i), EC 2.1.1.41
   H(+) + fecosterol + S-adenosyl-L-homocysteine <=> S-adenosyl-L-methionine + zymosterol  (intracellular)
   Genes: MPER_11323